Vitamin A metabolism in Brachyspira pilosicoli WesB
Subsystem of AGORA2 Brachyspira pilosicoli WesB, a genome-scale metabolic model of Brachyspira pilosicoli WesB, version 2.01. It holds 4 reactions and 11 genes.

- NAD+ + All-trans-Retinol <-> H+ + NADH + All-trans-Retinal in the cytosol. Retinol Dehydrogenase (All-Trans) (EC 1.1.1.1, 1.1.1.105), encoded by WP_013244005.1 or WP_014933464.1 or WESB_RS12025 or WESB_RS08905 or WP_014932115.1 or WESB_RS10345 or WESB_RS02525 or WESB_RS10515. Rhea 21287; KEGG R02124; MetaNetX MNXR103439.
- All-trans-Retinol <-> 11-cis-retinol in the cytosol. Retinol Isomerase (11-Cis) (EC 5.2.1.7), encoded by WP_013243611.1. MetaNetX MNXR104002.
- Palmitoyl-CoA (n-C16:0CoA) + 11-cis-retinol <-> 11-Cis-Retinyl-Palmitate + CoA in the cytosol. Long-Chain-Alcohol O-Fatty-Acyltransferase (EC 2.3.1.75, 2.3.1.76, 2.3.1.135), encoded by WESB_RS08030 or WP_014933330.1. KEGG R08381.
- Acyl coenzyme A + All-trans-Retinol <-> Retinyl Ester + CoA + H+ in the cytosol. Acyl-CoA:retinol O-acyltransferase, encoded by WP_014933330.1 or WESB_RS08030.

Genes: WESB_RS08030, WP_014933330.1, WP_013244005.1, WP_014933464.1, WESB_RS12025, WESB_RS08905, WP_014932115.1, WESB_RS10345, WESB_RS02525, WESB_RS10515, WP_013243611.1